PI-3K cascade:FGFR4

Organism: Drosophila melanogaster
Source: Reactome R-DME-5654720

Inferred computationally, by protein orthology, from the curated human pathway; names of forms and residue numbers follow that pathway's proteins.

References, PMID: 11057895, 15863030, 12558974, 10918587, 12089343

Parent pathway: Downstream signaling of activated FGFR4

Steps, following the curated links (steps without a link are placed after those that make their inputs):

1. Binding of PIK3 regulatory alpha subunit to GRB2:GAB1
Equation: Pi3K21B(1-724) + GRB2:GAB1 -> GRB2:GAB1:PIK3R1
Location: cytosol
Where:
  GRB2:GAB1 = complex of dos, drk(1-217)
  GRB2:GAB1:PIK3R1 = complex of Pi3K21B(1-724), GRB2:GAB1
References, PMID: 11606067
Follows, from another pathway: Binding of GRB2 to GAB1 (in GAB1 signalosome)
Followed by: step 2, step 3
Leads on, in another pathway, to: Activated FGFR3:p-FRS2:p-PPTN11 binds GRB2:GAB1:PI3KR1 (in PI-3K cascade:FGFR3); Activated FGFR1:p-FRS2 binds GRB2:GAB1:PIK3R1 (in PI-3K cascade:FGFR1); Activated FGFR1:p-FRS2:p-PPTN11 binds GRB2:GAB1:PI3KR1 (in PI-3K cascade:FGFR1); Activated FGFR3:p-FRS2 binds GRB2:GAB1:PIK3R1 (in PI-3K cascade:FGFR3); Activated FGFR2:p-FRS2:p-PPTN11 binds GRB2:GAB1:PI3KR1 (in PI-3K cascade:FGFR2); Activated FGFR2:p-FRS2 binds GRB2:GAB1:PIK3R1 (in PI-3K cascade:FGFR2)

2. Activated FGFR4:p-FRS2:p-PPTN11 binds GRB2:GAB1:PI3KR1
Equation: Activated FGFR4:p-FRS2:p-PTPN11 [plasma membrane] + GRB2:GAB1:PIK3R1 [cytosol] -> Activated FGFR4:p-FRS2:p-PTPN11:GRB2:GAB1:PIK3R1 [plasma membrane]
Where:
  Activated FGFR4:p-FRS2:p-PTPN11 = complex of Activated FGFR4:p-FRS2, Ghost homologue of p-Y542,Y580-PTPN11
  Activated FGFR4:p-FRS2 = complex of Activated FGFR4, phospho-Dmel\CG13398(1-508) {O4'-phospho-L-tyrosine at 436, O4'-phospho-L-tyrosine at 196, O4'-phospho-L-tyrosine at 306, O4'-phospho-L-tyrosine at 349, O4'-phospho-L-tyrosine at 392, O4'-phospho-L-tyrosine at 471}
  Activated FGFR4 = any of Activated FGFR4 homodimer, Activated FGFR4 bound to FGF19:BetaKlotho
  Activated FGFR4 homodimer = complex of 2 bnl(31-206), 2 Homologues of p-5Y-FGFR4, HS
  Homologues of p-5Y-FGFR4 = any of p-5Y-FGFR4 (htl), p-5Y-FGFR4 (btl)
  p-5Y-FGFR4 (htl): with O4'-phospho-L-tyrosine at 643, O4'-phospho-L-tyrosine at 642, O4'-phospho-L-tyrosine at 719, O4'-phospho-L-tyrosine at 754, O4'-phospho-L-tyrosine at 764
  p-5Y-FGFR4 (btl): with O4'-phospho-L-tyrosine at 643, O4'-phospho-L-tyrosine at 642, O4'-phospho-L-tyrosine at 719, O4'-phospho-L-tyrosine at 754, O4'-phospho-L-tyrosine at 764
  HS = heparan sulfate
  Activated FGFR4 bound to FGF19:BetaKlotho = complex of 2 KLB (CG9701), 2 Homologues of p-5Y-FGFR4, 2 bnl(25-216)
  Activated FGFR4:p-FRS2:p-PTPN11:GRB2:GAB1:PIK3R1 = complex of Activated FGFR4:p-FRS2:p-PTPN11, GRB2:GAB1:PIK3R1
References, PMID: 9045692, 11353842, 9299490, 9632781
Follows, from another pathway: Activated FGFR4 phosphorylates PPTN11 (in FRS-mediated FGFR4 signaling)

3. Activated FGFR4:p-FRS2 binds GRB2:GAB1:PIK3R1
Equation: Activated FGFR4:p-FRS2 [plasma membrane] + GRB2:GAB1:PIK3R1 [cytosol] -> Activated FGFR4:p-FRS2:GRB2:GAB1:PIK3R1 [plasma membrane]
Where:
  Activated FGFR4:p-FRS2:GRB2:GAB1:PIK3R1 = complex of Activated FGFR4:p-FRS2, GRB2:GAB1:PIK3R1
References, PMID: 11353842, 9182757, 14534538, 9632781
Follows, from another pathway: Activated FGFR4 phosphorylates FRS2 (in FRS-mediated FGFR4 signaling)

4. FGFR4-associated PI3K phosphorylates PIP2 to PIP3
Equation: ATP [cytosol] + PIP2 [plasma membrane] -> ADP [cytosol] + PIP3 [plasma membrane]
Catalyst: Activated FGFR4:p-FRS2:GRB2:GAB1:PI3K [plasma membrane], 1-phosphatidylinositol-4,5-bisphosphate 3-kinase activity (EC 2.7.1.153)
Where:
  PIP2 = 1-phosphatidyl-1D-myo-inositol 4,5-bisphosphate(5-)
  PIP3 = 1-phosphatidyl-1D-myo-inositol 3,4,5-trisphosphate(7-)
  Activated FGFR4:p-FRS2:GRB2:GAB1:PI3K = complex of Activated FGFR4:p-FRS2:GRB2:GAB1:PIK3R1, Ghost homologue of PIK3CA
References, PMID: 11353842

5. FGFR4- and PTPN11-associated PI3K phosphorylates PIP2 to PIP3
Equation: ATP [cytosol] + PIP2 [plasma membrane] -> ADP [cytosol] + PIP3 [plasma membrane]
Catalyst: Activated FGFR4:p-FRS2:p-PTPN11:GRB2:GAB1:PI3K [plasma membrane], 1-phosphatidylinositol-4,5-bisphosphate 3-kinase activity (EC 2.7.1.153)
Where:
  Activated FGFR4:p-FRS2:p-PTPN11:GRB2:GAB1:PI3K = complex of Activated FGFR4:p-FRS2:p-PTPN11:GRB2:GAB1:PIK3R1, Ghost homologue of PIK3CA
References, PMID: 15863030, 11353842

Members (8): CG13398, CG9701, Pi3K21B, bnl, btl, dos, drk, htl